L-isoleucine biosynthesis in Adlercreutzia equolifaciens subsp. celatus DSM 18785

Class: Amino-acid biosynthesis. Proteins placed by automatic annotation (unreviewed entries).

Sub-pathway: 2-oxobutanoate from pyruvate
Step 1 of 3: (R)-citramalate synthase (EC 2.3.3.21). Genes: DMP10_03510 (A0A3N0AVP7)
  pyruvate + acetyl-CoA + H2O = (3R)-citramalate + CoA + H(+) [RHEA:19045]

Sub-pathway: L-isoleucine from 2-oxobutanoate
Step 1 of 4: acetolactate synthase (EC 2.2.1.6). Genes: ilvB (DMP10_10070, A0A3N0AQ06), DMP10_10065 (A0A3N0AQE5)
  2 pyruvate + H(+) = (2S)-2-acetolactate + CO2 [RHEA:25249]
Step 2 of 4: ketol-acid reductoisomerase (NADP(+)) (EC 1.1.1.86); ketol-acid reductoisomerase [NAD(P)(+)] (EC 1.1.1.383). Genes: ilvC (DMP10_10060, A0A3N0AQ93)
  (2R)-2,3-dihydroxy-3-methylbutanoate + NADP(+) = (2S)-2-acetolactate + NADPH + H(+) [RHEA:22068]
  (2R,3R)-2,3-dihydroxy-3-methylpentanoate + NADP(+) = (S)-2-ethyl-2-hydroxy-3-oxobutanoate + NADPH + H(+) [RHEA:13493]
Step 3 of 4: dihydroxy-acid dehydratase (EC 4.2.1.9). Genes: ilvD (DMP10_10075, A0A3N0APQ7)
  (2R)-2,3-dihydroxy-3-methylbutanoate = 3-methyl-2-oxobutanoate + H2O [RHEA:24809]
  (2R,3R)-2,3-dihydroxy-3-methylpentanoate = (S)-3-methyl-2-oxopentanoate + H2O [RHEA:27694]
Step 4 of 4: branched-chain-amino-acid transaminase (EC 2.6.1.42). Genes: ilvE (DMP10_00885, A0A3N0AZ58)
  L-isoleucine + 2-oxoglutarate = (S)-3-methyl-2-oxopentanoate + L-glutamate [RHEA:24801]
  L-valine + 2-oxoglutarate = 3-methyl-2-oxobutanoate + L-glutamate [RHEA:24813]
  L-leucine + 2-oxoglutarate = 4-methyl-2-oxopentanoate + L-glutamate [RHEA:18321]
